Organism: Carpinus fangiana
Source: MapMan bin assignment (PLAZA 5.0)

Genes assigned to this bin (1):
- Cfa008813

MapMan bin: Coenzyme metabolism > phylloquinone biosynthesis > multifunctional phylloquinone biosynthesis protein (PHYLLO)
Identifier: 7.14.3
Parent bin: Coenzyme metabolism > phylloquinone biosynthesis
